MapMan bin: Amino acid metabolism > glutamate group amino acid biosynthesis > histidine > bifunctional phosphoribosyl-ATP diphosphatase and phosphoribosyl-AMP cyclohydrolase
Species: Lotus japonicus
Database: MapMan bin assignment (MapMan store resource 543)
Identifier: 4.1.2.3
Parent bin: Amino acid metabolism > glutamate group amino acid biosynthesis > histidine

Genes assigned to this bin (2):
- lotjagi1g1v0635100
- lotjagi2g1v0231900
